Glutathione metabolism - Butyrivibrio hungatei
KEGG pathway bhu00480
Organism: Butyrivibrio hungatei (Prokaryotes > Bacteria > Clostridia > Butyrivibrio)
Projected from a reference pathway through KEGG orthologs, so not all of it need apply to this organism.
Class: Metabolism > Metabolism of other amino acids

Reactions:
Glutathione => Glutathione disulfide. Hydrogen peroxide + 2 Glutathione <=> Glutathione disulfide + 2 H2O (R00274, EC 1.11.1.9). Catalysed by glutathione peroxidase: bhn_I2723.
Cys-Gly => Glycine + L-Cysteine. Cys-Gly + H2O <=> L-Cysteine + Glycine (R00899, EC 3.4.13.-). Catalysed by dipeptidase D: bhn_I0642.
R-S-Cysteinylglycine => S-Substituted L-cysteine + Glycine. R-S-Cysteinylglycine + H2O <=> S-Substituted L-cysteine + Glycine (R04951, EC 3.4.13.-). Catalysed by dipeptidase D: bhn_I0642.
NADP+ => NADPH. Isocitrate + NADP+ <=> 2-Oxoglutarate + CO2 + NADPH + H+ (R00267, EC 1.1.1.42). Catalysed by isocitrate dehydrogenase: bhn_I1072.
Putrescine => Spermidine. S-Adenosylmethioninamine + Putrescine <=> 5'-Methylthioadenosine + Spermidine (R01920, EC 2.5.1.16). Catalysed by spermidine synthase: bhn_I1114.
Cadaverine => Aminopropylcadaverine. S-Adenosylmethioninamine + Cadaverine <=> 5'-Methylthioadenosine + Aminopropylcadaverine (R08359, EC 2.5.1.16). Catalysed by spermidine synthase: bhn_I1114.
